# Proteasome - Bicyclus anynana (squinting bush brown)
KEGG pathway bany03050
Organism: Bicyclus anynana (squinting bush brown) (Eukaryotes > Animals > Insects > Lepidoptera)
The steps and any description are KEGG's general ones. This genome's genes are matched to them by orthology.
Class: Genetic Information Processing > Folding, sorting and degradation

Genes
* Rpn3 (112046664): probable 26S proteasome non-ATPase regulatory subunit 3 [K03033]
* 112045308: 26S proteasome non-ATPase regulatory subunit 9 [K06693]
* Rpn5 (112056714): 26S proteasome non-ATPase regulatory subunit 12 [K03035]
* Rpn6 (112044947): 26S proteasome non-ATPase regulatory subunit 11 [K03036]
* Rpn7 (112046667): 26S proteasome non-ATPase regulatory subunit 6 [K03037]
* Rpn8 (112058300): 26S proteasome non-ATPase regulatory subunit 7 [K03038]
* Rpn9 (112052374): 26S proteasome non-ATPase regulatory subunit 13 [K03039]
* Rpn11 (112056190): 26S proteasome non-ATPase regulatory subunit 14 [K03030]
* Rpn12 (112049044): 26S proteasome non-ATPase regulatory subunit 8 [K03031]
* Rpn10 (112049546): 26S proteasome non-ATPase regulatory subunit 4 [K03029]
* Rpn1 (112046205): 26S proteasome non-ATPase regulatory subunit 2 [K03028]
* Rpn2 (112054998): 26S proteasome non-ATPase regulatory subunit 1 [K03032]
* Rpn13 (112043029): proteasomal ubiquitin receptor ADRM1 isoform X1 [K06691]
* Rpt1 (112044606): 26S proteasome regulatory subunit 7 [K03061]
* Rpt2 (112046429): 26S proteasome regulatory subunit 4 [K03062]
* Rpt6 (112050244): 26S proteasome regulatory subunit 8 [K03066]
* Rpt4 (112044004): 26S proteasome regulatory subunit 10B [K03064]
* Rpt5 (112054572): 26S proteasome regulatory subunit 6A-B [K03065]
* Rpt3 (112053916): 26S proteasome regulatory subunit 6B [K03063]
* REG (112043547): proteasome activator complex subunit 3 isoform X1 [K06698]
* 112047214: proteasome activator complex subunit 4B isoform X1 [K06699]
* 112043409: proteasome subunit alpha type-6 [K02730; EC 3.4.25.1]
* Prosalpha2 (112050791): proteasome subunit alpha type-2 [K02726; EC 3.4.25.1]
* Prosalpha3 (112045174): proteasome subunit alpha type-4 [K02728; EC 3.4.25.1]
* Prosalpha4 (112047509): proteasome subunit alpha type-7-1 [K02731; EC 3.4.25.1]
* Prosalpha5 (112046931): proteasome subunit alpha type-5 [K02729; EC 3.4.25.1]
* Prosalpha6 (112054820): proteasome subunit alpha type-1 [K02725; EC 3.4.25.1]
* Prosalpha7 (112048165): proteasome subunit alpha type-3 [K02727; EC 3.4.25.1]
* Prosbeta1 (112043301): proteasome subunit beta type-6 [K02738; EC 3.4.25.1]
* Prosbeta2 (112055548): proteasome subunit beta type-7 [K02739; EC 3.4.25.1]
* Prosbeta3 (112049479): proteasome subunit beta type-3 [K02735; EC 3.4.25.1]
* Prosbeta4 (112044035): proteasome subunit beta type-2 [K02734; EC 3.4.25.1]
* 112050865: proteasome subunit beta type-2-like isoform X1 [K02734; EC 3.4.25.1]
* Prosbeta5 (112052395): proteasome subunit beta type-5 [K02737; EC 3.4.25.1]
* Prosbeta6 (112046103): proteasome subunit beta type-1 [K02732; EC 3.4.25.1]
* Prosbeta7 (112052995): proteasome subunit beta type-4 [K02736; EC 3.4.25.1]
* PI31 (112055962): proteasome inhibitor PI31 subunit isoform X2 [K06700]
* Pomp (112056605): proteasome maturation protein [K11599]
